acetyl-CoA biosynthesis III (from citrate)

Organism: Arabidopsis lyrata
Source: AlyrataCyc enzyme list, placed on PMN pathways by enzyme name (computationally predicted pathway/genome database)

Reactions in order:
1. citrate + coenzyme A + ATP => oxaloacetate + acetyl-CoA + phosphate + ADP (EC 2.3.3.8; ATP-CITRATE-PRO-S--LYASE-RXN)
   enzyme: ATP-citrate synthase, encoded by AL3G17710, AL2G15720, AL1G21630, AL8G23200, AL1G19950, AL1G21530

Genes (6): AL3G17710, AL2G15720, AL1G21630, AL8G23200, AL1G19950, AL1G21530

Identifier: PWY-5172
Pathway class: Acetyl-CoA Biosynthesis
Part of: superpathway of acetyl-CoA biosynthesis
Evidence in the reference record: computational

Summary (from the reference record of this pathway):
Acetyl-CoA is a central metabolite that plays important roles in many aspects of metabolism. In plants, like in animals, mitochondrial acetyl-CoA feeds into the TCA cycle for the generation of energy and reducing power. In the plastid, acetyl-CoA serves as a substrate for de novo fatty acid biosynthesis. In the plant cell cytosol, acetyl-CoA, its derivative malonyl-CoA to be precise, is a precursor for the synthesis of very long chain fatty acids and many secondary metabolites including flavonoids and terpenoids. The distinct pools of acetyl-CoA are generated via different biosynthetic routes in plants. The mitochondrial and plastid acetyl-CoA pools are derived from pyruvate by pyruvate dehydrogenase complex (see pathway pyruvate decarboxylation to acetyl CoA), whereas, the cytosolic pool is derived from citrate and ATP, catalyzed by ATP-citrate lyase. Besides plants, the pathway for acetyl-CoA biosynthesis from cirate, illustrated here, also occurs in vertebrates. In vertebrates, de novo fatty acid biosynthesis and cholesterol genesis are cytosolic processes. The acetyl-CoA synthesized from citrate in the cytosol feeds into these processes.
